Pyruvate metabolism - Capricornis sumatraensis (Sumatran serow)
KEGG pathway csum00620
Organism: Capricornis sumatraensis (Sumatran serow) (Eukaryotes > Animals > Mammals > Artiodactyla)
Projected from a reference pathway through KEGG orthologs, so not all of it need apply to this organism.
Class: Metabolism > Carbohydrate metabolism

Pyruvate oxidation, pyruvate => acetyl-CoA (module M00307, complete in this genome)
(1) Pyruvate + Thiamin diphosphate => 2-(alpha-Hydroxyethyl)thiamine diphosphate. Pyruvate + Thiamin diphosphate <=> 2-(alpha-Hydroxyethyl)thiamine diphosphate + CO2 (R00014, EC 1.2.4.1). Catalysed by pyruvate dehydrogenase E1 component subunit alpha: PDHA1 (138071351), PDHA2 (138082383); pyruvate dehydrogenase E1 component subunit beta: PDHB (138087120).
(2) 2-(alpha-Hydroxyethyl)thiamine diphosphate + Enzyme N6-(lipoyl)lysine <=> [Dihydrolipoyllysine-residue acetyltransferase] S-acetyldihydrolipoyllysine + Thiamin diphosphate (R03270, EC 1.2.4.1). Catalysed by pyruvate dehydrogenase E1 component subunit alpha: PDHA1, PDHA2; pyruvate dehydrogenase E1 component subunit beta: PDHB.
(3) [Dihydrolipoyllysine-residue acetyltransferase] S-acetyldihydrolipoyllysine <=> Acetyl-CoA + Enzyme N6-(dihydrolipoyl)lysine. Acetyl-CoA + Enzyme N6-(dihydrolipoyl)lysine <=> CoA + [Dihydrolipoyllysine-residue acetyltransferase] S-acetyldihydrolipoyllysine (R02569, EC 2.3.1.12). Catalysed by pyruvate dehydrogenase E2 component (dihydrolipoyllysine-residue acetyltransferase): DLAT (138092383).
* Alternative to steps 1-3: Pyruvate => Acetyl-CoA. Pyruvate + CoA + NAD+ <=> Acetyl-CoA + CO2 + NADH + H+ (R00209, EC 1.2.1.104). Catalysed by pyruvate dehydrogenase E1 component subunit alpha: PDHA1, PDHA2; pyruvate dehydrogenase E1 component subunit beta: PDHB; dihydrolipoyl dehydrogenase: DLD (138079669); pyruvate dehydrogenase E2 component (dihydrolipoyllysine-residue acetyltransferase): DLAT.
(4) Enzyme N6-(dihydrolipoyl)lysine <=> Enzyme N6-(lipoyl)lysine. Enzyme N6-(dihydrolipoyl)lysine + NAD+ <=> Enzyme N6-(lipoyl)lysine + NADH + H+ (R07618, EC 1.8.1.4). Catalysed by dihydrolipoyl dehydrogenase: DLD.

Further reactions
* (S)-Malate <=> Pyruvate + CO2. (S)-Malate + NADP+ <=> Pyruvate + CO2 + NADPH + H+ (R00216, EC 1.1.1.40). Catalysed by malate dehydrogenase (oxaloacetate-decarboxylating)(NADP+): ME3 (138083797), ME1 (138089715).
* Oxaloacetate <=> (S)-Malate. (S)-Malate + NAD+ <=> Oxaloacetate + NADH + H+ (R00342, EC 1.1.1.37). Catalysed by malate dehydrogenase: MDH1 (138077666); malate dehydrogenase: MDH2 (138075554).
* Phosphoenolpyruvate => Pyruvate. ATP + Pyruvate <=> ADP + Phosphoenolpyruvate (R00200, EC 2.7.1.40). Catalysed by pyruvate kinase: PKM (138074135); pyruvate kinase isozymes R/L: PKLR (138073081).
* Acetyl phosphate => Acetate. Acetyl phosphate + H2O <=> Acetate + Orthophosphate (R00317, EC 3.6.1.7). Catalysed by acylphosphatase: ACYP1 (138074158), ACYP2 (138084747).
* Acetyl-CoA => Acetate. Acetyl-CoA + H2O <=> CoA + Acetate (R00227, EC 3.1.2.1). Catalysed by acetyl-CoA hydrolase: ACOT12 (138086518).
* Acetate <=> Acetyl adenylate. ATP + Acetate <=> Diphosphate + Acetyl adenylate (R00316, EC 6.2.1.1). Catalysed by acetyl-CoA synthetase: ACSS2 (138091263), ACSS1 (138091418).
* Acetyl adenylate <=> Acetyl-CoA. Acetyl adenylate + CoA <=> AMP + Acetyl-CoA (R00236, EC 6.2.1.1). Catalysed by acetyl-CoA synthetase: ACSS2, ACSS1.
* Acetyl-CoA => Acetoacetyl-CoA. 2 Acetyl-CoA <=> CoA + Acetoacetyl-CoA (R00238, EC 2.3.1.9). Catalysed by acetyl-CoA C-acetyltransferase: ACAT2 (138089490), ACAT1 (138092529).
* (S)-Malate <=> Pyruvate. (S)-Malate + NAD+ <=> Pyruvate + CO2 + NADH + H+ (R00214, EC 1.1.1.38). Catalysed by malate dehydrogenase (oxaloacetate-decarboxylating): ME2 (138097523).
* Pyruvate => Oxaloacetate. ATP + Pyruvate + HCO3- <=> ADP + Orthophosphate + Oxaloacetate (R00344, EC 6.4.1.1). Catalysed by pyruvate carboxylase: PC (138084204).
* Acetyl-CoA => Malonyl-CoA. ATP + Acetyl-CoA + HCO3- <=> ADP + Orthophosphate + Malonyl-CoA (R00742, EC 6.4.1.2). Catalysed by acetyl-CoA carboxylase / biotin carboxylase 2: ACACB (138093530); acetyl-CoA carboxylase / biotin carboxylase 1: ACACA (138084498).
* (R)-Lactate => Pyruvate. (R)-Lactate + 2 Ferricytochrome c <=> Pyruvate + 2 Ferrocytochrome c + 2 H+ (R00197, EC 1.1.2.4). Catalysed by D-lactate dehydrogenase (cytochrome): LDHD (138096046).
* Phosphoenolpyruvate => Pyruvate. Nucleoside triphosphate + Pyruvate <=> NDP + Phosphoenolpyruvate (R02320, EC 2.7.1.40). Catalysed by pyruvate kinase: PKM; pyruvate kinase isozymes R/L: PKLR.
* Oxaloacetate <=> Phosphoenolpyruvate. GTP + Oxaloacetate <=> GDP + Phosphoenolpyruvate + CO2 (R00431, EC 4.1.1.32). Catalysed by phosphoenolpyruvate carboxykinase (GTP): PCK2 (138071543), PCK1 (138091029).
* Oxaloacetate <=> Phosphoenolpyruvate. ITP + Oxaloacetate <=> IDP + Phosphoenolpyruvate + CO2 (R00726, EC 4.1.1.32). Catalysed by phosphoenolpyruvate carboxykinase (GTP): PCK2, PCK1.
* (S)-Malate <=> Fumarate. (S)-Malate <=> Fumarate + H2O (R01082, EC 4.2.1.2). Catalysed by fumarate hydratase, class II: FH (138090469).
* (S)-Lactate <=> Pyruvate. (S)-Lactate + NAD+ <=> Pyruvate + NADH + H+ (R00703, EC 1.1.1.27). Catalysed by L-lactate dehydrogenase: LDHB (138078954), 138082870, 138083999, LDHAL6B (138089771).
* Ethanol <=> Acetaldehyde. Ethanol + NADP+ <=> Acetaldehyde + NADPH + H+ (R00746, EC 1.1.1.2). Catalysed by alcohol dehydrogenase (NADP+): AKR1A1 (138073311).
* Acetaldehyde <=> Acetate. Acetaldehyde + NAD+ + H2O <=> Acetate + NADH + H+ (R00710, EC 1.2.1.3). Catalysed by aldehyde dehydrogenase (NAD+): ALDH1B1 (138081370), ALDH3A2 (138084742), ALDH2 (138094098); aldehyde dehydrogenase family 9 member A1: ALDH9A1 (138072933); aldehyde dehydrogenase family 7 member A1: ALDH7A1 (138085238).
* Ethanol <=> Acetaldehyde. Ethanol + NAD+ <=> Acetaldehyde + NADH + H+ (R00754, EC 1.1.1.1). Catalysed by S-(hydroxymethyl)glutathione dehydrogenase / alcohol dehydrogenase: 138081741; alcohol dehydrogenase 1/7: 138082337; alcohol dehydrogenase 6: 138081755; alcohol dehydrogenase 4: 138082456.
* (R)-S-Lactoylglutathione => (R)-Lactate. (R)-S-Lactoylglutathione + H2O <=> Glutathione + (R)-Lactate (R01736, EC 3.1.2.6). Catalysed by hydroxyacylglutathione hydrolase: HAGH (138075681).
* (R)-Lactaldehyde <=> Methylglyoxal. (R)-Lactaldehyde + NAD+ <=> Methylglyoxal + NADH + H+ (R02527, EC 1.1.1.79). Catalysed by glyoxylate/hydroxypyruvate reductase: GRHPR (138081098).
* (R)-S-Lactoylglutathione <=> Methylglyoxal. (R)-S-Lactoylglutathione <=> Glutathione + Methylglyoxal (R02530, EC 4.4.1.5). Catalysed by lactoylglutathione lyase: GLO1 (138069254).

Modules complete in this genome
* Pyruvate oxidation, pyruvate => acetyl-CoA (M00307)
